A KEGG organism pathway
Organism: Neisseria animalis (Prokaryotes > Bacteria > Betaproteobacteria > Neisseria)
Projected from a reference pathway through KEGG orthologs, so not all of it need apply to this organism.

## Genes
D0T90_04035: 5-formyltetrahydrofolate cyclo-ligase [K01934; EC 6.3.3.2]
D0T90_04710: dihydrofolate reductase [K00287; EC 1.5.1.3]
D0T90_01435: serine hydroxymethyltransferase [K00600; EC 2.1.2.1]
D0T90_00980: thymidylate synthase [K00560; EC 2.1.1.45]

Name of this pathway: Folate transport and metabolism - Neisseria animalis
KEGG pathway naq04981
Class: Organismal Systems > Digestive system
